# Protein modification > glycosylation > N-linked glycosylation > complex N-glycan maturation

Organism: Solanum lycopersicum
Source: MapMan bin assignment (PLAZA 5.0)

Protein modification > glycosylation > N-linked glycosylation > complex N-glycan maturation > class-I glucosidase I (1):
Solyc05g015220.3

Protein modification > glycosylation > N-linked glycosylation > complex N-glycan maturation > alpha-1,4-fucosyltransferase (1):
FUT13

Protein modification > glycosylation > N-linked glycosylation > complex N-glycan maturation > class-II glucosidase II heterodimer (2):
- gluII (alpha glucosidase II)
- LOC101257751 (glucosidase 2 subunit beta)

Protein modification > glycosylation > N-linked glycosylation > complex N-glycan maturation > class-I alpha-mannosidase I (2):
- LOC101264908 (mannosyl-oligosaccharide 1,2-alpha-mannosidase MNS1-like)
- LOC101262322 (mannosyl-oligosaccharide 1,2-alpha-mannosidase MNS1-like)

Protein modification > glycosylation > N-linked glycosylation > complex N-glycan maturation > class-II alpha-mannosidase II (1):
LOC101266287

Protein modification > glycosylation > N-linked glycosylation > complex N-glycan maturation > N-acetylglucosamine transferase (GnT-I) (1):
LOC101257812

Protein modification > glycosylation > N-linked glycosylation > complex N-glycan maturation > N-acetylglucosaminyltransferase (GnT-II) (1):
- LOC101259650 (alpha-1,6-mannosyl-glycoprotein 2-beta-N-acetylglucosaminyltransferase)

Protein modification > glycosylation > N-linked glycosylation > complex N-glycan maturation > beta-1,2-xylosyltransferase (1):
- LOC101253606 (beta-(1,2)-xylosyltransferase)

Protein modification > glycosylation > N-linked glycosylation > complex N-glycan maturation > alpha-1,3-fucosyltransferase (2):
- LOC101264378 (glycoprotein 3-alpha-L-fucosyltransferase A-like)
- Solyc10g050230.3

Protein modification > glycosylation > N-linked glycosylation > complex N-glycan maturation > beta-1,3-galactosyltransferase (1):
- LOC101249076 (beta-1,3-galactosyltransferase GALT1)

Identifier: 18.1.1.6
Parent bin: Protein modification > glycosylation > N-linked glycosylation
Child terms with annotated genes: Protein modification > glycosylation > N-linked glycosylation > complex N-glycan maturation > class-I glucosidase I (1); Protein modification > glycosylation > N-linked glycosylation > complex N-glycan maturation > alpha-1,4-fucosyltransferase (1); Protein modification > glycosylation > N-linked glycosylation > complex N-glycan maturation > class-II glucosidase II heterodimer (2); Protein modification > glycosylation > N-linked glycosylation > complex N-glycan maturation > class-I alpha-mannosidase I (2); Protein modification > glycosylation > N-linked glycosylation > complex N-glycan maturation > class-II alpha-mannosidase II (1); Protein modification > glycosylation > N-linked glycosylation > complex N-glycan maturation > N-acetylglucosamine transferase (GnT-I) (1); Protein modification > glycosylation > N-linked glycosylation > complex N-glycan maturation > N-acetylglucosaminyltransferase (GnT-II) (1); Protein modification > glycosylation > N-linked glycosylation > complex N-glycan maturation > beta-1,2-xylosyltransferase (1); Protein modification > glycosylation > N-linked glycosylation > complex N-glycan maturation > alpha-1,3-fucosyltransferase (2); Protein modification > glycosylation > N-linked glycosylation > complex N-glycan maturation > beta-1,3-galactosyltransferase (1)
